Biotin biosynthesis in Jeotgalibacillus malaysiensis

Genome GCF_000818095.1 (Bacilli); 5 of 8 orthologous groups present.

- UbiE, Ubiquinone/menaquinone biosynthesis C-methylase UbiE/MenG (COG2226): JMA_RS01630 (WP_236953564.1, 249 aa), JMA_RS02035 (WP_039806679.1, 269 aa), JMA_RS02315 (WP_039806786.1, 195 aa), JMA_RS03775 (WP_039807253.1, 202 aa), JMA_RS09775 (WP_039809412.1, 237 aa), JMA_RS11095 (WP_039809955.1, 247 aa), JMA_RS21250 (WP_040109634.1, 230 aa)
- CypX, Cytochrome P450 (COG2124; EC 1.14.14.46): JMA_RS05760 (WP_039807916.1, 435 aa)
  a C2-C8-saturated long-chain fatty acyl-[ACP] + 2 reduced [flavodoxin] + 3 O2 = 6-carboxyhexanoyl-[ACP] + a fatty aldehyde + 2 oxidized [flavodoxin] + 3 H2O + 3 H(+)
- BioF, 7-keto-8-aminopelargonate synthetase (COG0156; EC 2.3.1.47): JMA_RS15345 (WP_039811794.1, 396 aa)
  6-carboxyhexanoyl-[ACP] + L-alanine + H(+) = (8S)-8-amino-7-oxononanoate + holo-[ACP] + CO2
- BioB, Biotin synthase (COG0502; EC 2.8.1.6): JMA_RS04335 (WP_039807400.1, 342 aa)
  (4R,5S)-dethiobiotin + (sulfur carrier)-SH + 2 reduced [2Fe-2S]-[ferredoxin] + 2 S-adenosyl-L-methionine = (sulfur carrier)-H + biotin + 2 5'-deoxyadenosine + 2 L-methionine + 2 oxidized [2Fe-2S]-[ferredoxin]
- BirA2, Biotin-protein ligase (COG0340; EC 6.3.4.15): JMA_RS09650 (WP_039809365.1, 324 aa)
  biotin + L-lysyl-[protein] + ATP = N(6)-biotinyl-L-lysyl-[protein] + AMP + diphosphate + H(+)
Not found in this genome: BioW (COG1424), BioA (COG0161), BioD (COG0132)
